Organism: Boechera stricta
Source: PlantRegMap
Method: promoter motif matches that lie in conserved elements or pass the FunTFBS conservation filter

Targets with a functional binding site (FunTFBS) (30):
Bostr.0556s0365 Bostr.0556s0551 Bostr.10273s0181 Bostr.10273s0275 Bostr.10273s0276 Bostr.12659s0130 Bostr.12659s0356 Bostr.12722s0012 Bostr.13671s0026 Bostr.18473s0059 Bostr.19424s0759 Bostr.20505s0031 Bostr.22252s0369 Bostr.23794s0583 Bostr.24399s0065 Bostr.24513s0071 Bostr.25219s0018 Bostr.25494s0037 Bostr.25993s0122 Bostr.25993s0123 Bostr.26833s0482 Bostr.27991s0172 Bostr.7128s0655 Bostr.7200s0151 Bostr.7867s0017
Bostr.7867s0322 Bostr.7867s0826 Bostr.7867s1211 Bostr.7867s1212 Bostr.9345s0051

Targets with a motif in a conserved element (147):
Bostr.0556s0118, Bostr.0556s0123, Bostr.0556s0533, Bostr.0556s0631, Bostr.0568s0316, Bostr.0568s0318, Bostr.0597s0119, Bostr.0697s0046, Bostr.10273s0059, Bostr.10273s0080, Bostr.10273s0400, Bostr.1040s0067, Bostr.11488s0005, Bostr.11568s0046, Bostr.11793s0075, Bostr.11793s0122, Bostr.12659s0100, Bostr.13083s0037, Bostr.13129s0074, Bostr.13129s0075, Bostr.13129s0099, Bostr.13129s0248, Bostr.13158s0052, Bostr.13158s0079, Bostr.13158s0358,
Bostr.13175s0070, Bostr.1460s0074, Bostr.1460s0089, Bostr.1460s0091, Bostr.1460s0092, Bostr.1460s0122, Bostr.1460s0123, Bostr.15697s0080, Bostr.15697s0209, Bostr.15697s0425, Bostr.15774s0010, Bostr.18351s0133, Bostr.18351s0239, Bostr.18351s0337, Bostr.18351s0347, Bostr.18473s0353, Bostr.18473s0356, Bostr.19424s0223, Bostr.19424s0224, Bostr.19424s0313, Bostr.19424s0538, Bostr.19424s0592, Bostr.19424s0676, Bostr.19424s0682, Bostr.19424s0797,
Bostr.19424s0909, Bostr.19424s0922, Bostr.19424s0985, Bostr.20055s0098, Bostr.20129s0156, Bostr.20129s0227, Bostr.20129s0339, Bostr.20129s0527, Bostr.20505s0007, Bostr.20903s0051, Bostr.2128s0173, Bostr.22252s0061, Bostr.22252s0196, Bostr.22252s0291, Bostr.23794s0050, Bostr.23794s0193, Bostr.23794s0390, Bostr.23794s0391, Bostr.23794s0432, Bostr.23794s0596, Bostr.23794s0658, Bostr.23794s0693, Bostr.23794s0823, Bostr.23794s0827, Bostr.24340s0004,
Bostr.24399s0004, Bostr.25219s0174, Bostr.25219s0175, Bostr.25463s0138, Bostr.25542s0119, Bostr.2570s0105, Bostr.2570s0116, Bostr.2570s0117, Bostr.2570s0122, Bostr.2570s0243, Bostr.25849s0003, Bostr.25993s0121, Bostr.25993s0180, Bostr.25993s0500, Bostr.26326s0126, Bostr.26527s0001, Bostr.26527s0094, Bostr.26527s0151, Bostr.26527s0168, Bostr.26527s0401, Bostr.26675s0247, Bostr.26833s0022, Bostr.26833s0250, Bostr.26833s0356, Bostr.26833s0886,
Bostr.26833s0957, Bostr.26959s0203, Bostr.26959s0292, Bostr.27895s0024, Bostr.27991s0192, Bostr.28243s0028, Bostr.28243s0057, Bostr.28625s0133, Bostr.28625s0177, Bostr.2902s0199, Bostr.29505s0034, Bostr.29827s0040, Bostr.29827s0123, Bostr.29827s0234, Bostr.29827s0250, Bostr.30057s0105, Bostr.30275s0267, Bostr.30275s0348, Bostr.3053s0021, Bostr.3288s0111, Bostr.3640s0070, Bostr.3640s0071, Bostr.3640s0083, Bostr.5022s0005, Bostr.5022s0093,
Bostr.5325s0127, Bostr.6251s0113, Bostr.6864s0142, Bostr.6864s0143, Bostr.6864s0228, Bostr.6864s0264, Bostr.7128s0653, Bostr.7305s0028, Bostr.7365s0015, Bostr.7867s0083, Bostr.7867s0084, Bostr.7867s0094, Bostr.7867s0694, Bostr.7867s0813, Bostr.7867s1311, Bostr.7867s1370, Bostr.7867s1487, Bostr.7903s0078, Bostr.7903s0122, Bostr.7903s0137, Bostr.7903s0139, Bostr.9638s0006

Regulon: Bostr.0697s0046 targets
